# Streptomycin biosynthesis - Clostridium kluyveri DSM 555
KEGG pathway ckl00521
Organism: Clostridium kluyveri DSM 555 (Prokaryotes > Bacteria > Clostridia > Clostridium)
The steps and any description are KEGG's general ones. This genome's genes are matched to them by orthology.
Class: Metabolism > Biosynthesis of other secondary metabolites

Reactions:
- D-Glucose 1-phosphate <=> D-Glucose 6-phosphate (R08639, EC 5.4.2.2). Catalysed by phosphoglucomutase: pgm2 (CKL_3180).
- D-Glucose => D-Glucose 6-phosphate. ATP + D-Glucose <=> ADP + D-Glucose 6-phosphate (R00299, EC 2.7.1.2). Catalysed by glucokinase: CKL_1597.
